L-histidine degradation into L-glutamate in Nocardia ninae NBRC 108245

Class: Amino-acid degradation. Proteins placed by automatic annotation (unreviewed entries).

Sub-pathway: N-formimidoyl-L-glutamate from L-histidine
Step 1 of 3: histidine ammonia-lyase (EC 4.3.1.3). Genes: hutH (NN4_40770, A0A511MHK2)
  L-histidine = trans-urocanate + NH4(+) [RHEA:21232]
Step 2 of 3: urocanate hydratase (EC 4.2.1.49). Genes: hutU (NN4_40760, A0A511MHK6)
  4-imidazolone-5-propanoate = trans-urocanate + H2O [RHEA:13101]
Step 3 of 3: imidazolonepropionase (EC 3.5.2.7). Genes: hutI (NN4_40730, A0A511MFW0)
  4-imidazolone-5-propanoate + H2O = N-formimidoyl-L-glutamate [RHEA:23660]
